L-rhamnose degradation in Nibricoccus aquaticus

Class: Carbohydrate degradation. Proteins placed by automatic annotation (unreviewed entries).

Sub-pathway: glycerone phosphate from L-rhamnose
Step 1 of 3: L-rhamnose isomerase (EC 5.3.1.14). Genes: rhaA (CMV30_05095, A0A290QDH6)
  L-rhamnopyranose = L-rhamnulose [RHEA:23160]
